Organism: Bacteroides oleiciplenus YIT 12058. Proteins placed by automatic annotation (unreviewed entries).

Member: UDP-glucose 4-epimerase (EC 5.1.3.2). Genes: HMPREF9447_00885 (K9E4D6)
  UDP-alpha-D-glucose = UDP-alpha-D-galactose [RHEA:22168]

Pathway: galactose metabolism (carbohydrate metabolism) in Bacteroides oleiciplenus YIT 12058.
